A KEGG organism pathway
Organism: Vulcanisaeta moutnovskia (Prokaryotes > Archaea > Thermoproteota > Vulcanisaeta)
Projected from a reference pathway through KEGG orthologs, so not all of it need apply to this organism.

Reaction sequence 1:
Step 1: Pyruvate => (S)-2-Acetolactate. (S)-2-Acetolactate + CO2 <=> 2 Pyruvate (R00226, EC 2.2.1.6). Catalysed by acetolactate synthase I/II/III large subunit: VMUT_1372, VMUT_1521; acetolactate synthase II small subunit: VMUT_1522.
Step 2: (S)-2-Acetolactate <=> 3-Hydroxy-3-methyl-2-oxobutanoic acid (R05071, EC 1.1.1.86). Catalysed by ketol-acid reductoisomerase: VMUT_0195, VMUT_1523.
Step 3: 3-Hydroxy-3-methyl-2-oxobutanoic acid <=> (R)-2,3-Dihydroxy-3-methylbutanoate. (R)-2,3-Dihydroxy-3-methylbutanoate + NADP+ <=> 3-Hydroxy-3-methyl-2-oxobutanoic acid + NADPH + H+ (R04440, EC 1.1.1.86). Catalysed by ketol-acid reductoisomerase: VMUT_0195, VMUT_1523.
  Alternative to steps 2-3: (S)-2-Acetolactate => (R)-2,3-Dihydroxy-3-methylbutanoate. (R)-2,3-Dihydroxy-3-methylbutanoate + NADP+ <=> (S)-2-Acetolactate + NADPH + H+ (R04439, EC 1.1.1.86). Catalysed by ketol-acid reductoisomerase: VMUT_0195, VMUT_1523.
Step 4: (R)-2,3-Dihydroxy-3-methylbutanoate => 3-Methyl-2-oxobutanoic acid. (R)-2,3-Dihydroxy-3-methylbutanoate <=> 3-Methyl-2-oxobutanoic acid + H2O (R04441, EC 4.2.1.9). Catalysed by dihydroxy-acid dehydratase: VMUT_0536, VMUT_1294.
Step 5: 3-Methyl-2-oxobutanoic acid => L-Valine. L-Valine + 2-Oxoglutarate <=> 3-Methyl-2-oxobutanoic acid + L-Glutamate (R01214, EC 2.6.1.42). Catalysed by branched-chain amino acid aminotransferase: VMUT_0738.
Step 6: New starting compound: 2-Oxobutanoate => (S)-2-Aceto-2-hydroxybutanoate. Pyruvate + 2-Oxobutanoate <=> (S)-2-Aceto-2-hydroxybutanoate + CO2 (R08648, EC 2.2.1.6). Catalysed by acetolactate synthase I/II/III large subunit: VMUT_1372, VMUT_1521; acetolactate synthase II small subunit: VMUT_1522.
Step 7: (S)-2-Aceto-2-hydroxybutanoate <=> (R)-3-Hydroxy-3-methyl-2-oxopentanoate (R05069, EC 1.1.1.86). Catalysed by ketol-acid reductoisomerase: VMUT_0195, VMUT_1523.
Step 8: (R)-3-Hydroxy-3-methyl-2-oxopentanoate <=> (R)-2,3-Dihydroxy-3-methylpentanoate. (R)-2,3-Dihydroxy-3-methylpentanoate + NADP+ <=> (R)-3-Hydroxy-3-methyl-2-oxopentanoate + NADPH + H+ (R05068, EC 1.1.1.86). Catalysed by ketol-acid reductoisomerase: VMUT_0195, VMUT_1523.
Step 9: (R)-2,3-Dihydroxy-3-methylpentanoate => (S)-3-Methyl-2-oxopentanoic acid. (R)-2,3-Dihydroxy-3-methylpentanoate <=> (S)-3-Methyl-2-oxopentanoic acid + H2O (R05070, EC 4.2.1.9). Catalysed by dihydroxy-acid dehydratase: VMUT_0536, VMUT_1294.
Step 10: (S)-3-Methyl-2-oxopentanoic acid => L-Isoleucine. L-Isoleucine + 2-Oxoglutarate <=> (S)-3-Methyl-2-oxopentanoic acid + L-Glutamate (R02199, EC 2.6.1.42). Catalysed by branched-chain amino acid aminotransferase: VMUT_0738.

Reaction sequence 2:
Step 1: 3-Methyl-2-oxobutanoic acid + Acetyl-CoA => alpha-Isopropylmalate. alpha-Isopropylmalate + CoA <=> Acetyl-CoA + 3-Methyl-2-oxobutanoic acid + H2O (R01213, EC 2.3.3.13). Catalysed by 2-isopropylmalate synthase: VMUT_1520, VMUT_1527.
Step 2: alpha-Isopropylmalate <=> (2R,3S)-3-Isopropylmalate. alpha-Isopropylmalate <=> 2-Isopropylmaleate + H2O (R03968, EC 4.2.1.33). Catalysed by 3-isopropylmalate/(R)-2-methylmalate dehydratase large subunit: VMUT_1524; 3-isopropylmalate/(R)-2-methylmalate dehydratase small subunit: VMUT_1526. Then: (2R,3S)-3-Isopropylmalate <=> 2-Isopropylmaleate + H2O (R04001, EC 4.2.1.33). Catalysed by 3-isopropylmalate/(R)-2-methylmalate dehydratase large subunit: VMUT_1524; 3-isopropylmalate/(R)-2-methylmalate dehydratase small subunit: VMUT_1526.
Step 3: (2R,3S)-3-Isopropylmalate => 4-Methyl-2-oxopentanoate. (2R,3S)-3-Isopropylmalate + NAD+ <=> (2S)-2-Isopropyl-3-oxosuccinate + NADH + H+ (R04426, EC 1.1.1.85). Catalysed by 3-isopropylmalate dehydrogenase: VMUT_0537, VMUT_1518. Then: 4-Methyl-2-oxopentanoate + CO2 <=> (2S)-2-Isopropyl-3-oxosuccinate (R01652). Non-enzymatic.

Reaction sequence 3 (genes listed for only part of it):
Step 1: Pyruvate => (R)-2-Methylmalate. Reaction R07399. No gene is listed for this step.
Step 2: (R)-2-Methylmalate => 2-Methylmaleate. (R)-2-Methylmalate <=> 2-Methylmaleate + H2O (R03896, EC 4.2.1.35). Catalysed by 3-isopropylmalate/(R)-2-methylmalate dehydratase large subunit: VMUT_1524; 3-isopropylmalate/(R)-2-methylmalate dehydratase small subunit: VMUT_1526.
Step 3: 2-Methylmaleate => D-erythro-3-Methylmalate. 2-Methylmaleate + H2O <=> D-erythro-3-Methylmalate (R03898, EC 4.2.1.35). Catalysed by 3-isopropylmalate/(R)-2-methylmalate dehydratase large subunit: VMUT_1524; 3-isopropylmalate/(R)-2-methylmalate dehydratase small subunit: VMUT_1526.
Step 4: D-erythro-3-Methylmalate => 2-Oxobutanoate. 2-Oxobutanoate + CO2 + NADH + H+ <=> D-erythro-3-Methylmalate + NAD+ (R00994, EC 1.1.1.85). Catalysed by 3-isopropylmalate dehydrogenase: VMUT_0537, VMUT_1518.

Further reactions:
  L-Threonine => 2-Oxobutanoate. L-Threonine <=> 2-Oxobutanoate + Ammonia (R00996, EC 4.3.1.19). Catalysed by threonine dehydratase: VMUT_1818.
  L-Leucine <=> 4-Methyl-2-oxopentanoate. L-Leucine + 2-Oxoglutarate <=> 4-Methyl-2-oxopentanoate + L-Glutamate (R01090, EC 2.6.1.42). Catalysed by branched-chain amino acid aminotransferase: VMUT_0738.

Name of this pathway: Valine, leucine and isoleucine biosynthesis - Vulcanisaeta moutnovskia
KEGG pathway vmo00290
Class: Metabolism > Amino acid metabolism

Modules complete in this genome:
  Valine/isoleucine biosynthesis, pyruvate => valine / 2-oxobutanoate => isoleucine (M00019)
  Isoleucine biosynthesis, threonine => 2-oxobutanoate => isoleucine (M00570)
  Leucine biosynthesis, 2-oxoisovalerate => 2-oxoisocaproate (M00432)
